Oxidoreductases: acting on iron-sulfur proteins as donors (EC 1.18) in the metabolic network rhea_METTH of Methanothermobacter thermautotrophicus (strain ATCC 29096 / DSM 1053 / JCM 10044 / NBRC 100330 / Delta H) (Methanobacterium thermoautotrophicum)

- nitrogenase: 8 oxidized [2Fe-2S]-[ferredoxin] + H2 + 16 ADP + 2 NH4(+) + 16 phosphate <=> 8 reduced [2Fe-2S]-[ferredoxin] + 16 ATP + N2 + 16 H2O [generic compartment 1]. Genes: MTH_RS07480 or nifH or cfbC or MTH_RS07485. EC 1.18.6.1
